# Virion - Herpesvirus - Taeniopygia guttata (zebra finch)
KEGG pathway tgu03266
Organism: Taeniopygia guttata (zebra finch) (Eukaryotes > Animals > Birds > Passeriformes)
Derived from the reference map by orthology, which does not show that the pathway is active here.
Class: Genetic Information Processing > Information processing in viruses

Genes:
- IDE (100232369): insulin-degrading enzyme isoform X1 [K01408; EC 3.4.24.56]
- NECTIN1 (100227285): nectin-1 isoform X2 [K06081]
- ITGA5 (115491489): integrin alpha-5-like [K06484]
- ITGB3 (100226539): integrin beta-3 [K06493]
- IGF2R (100232425): cation-independent mannose-6-phosphate receptor isoform X1 [K06564]
